Riboflavin biosynthesis in Mucilaginibacter achroorhodeus

Class: Cofactor biosynthesis. Proteins placed by automatic annotation (unreviewed entries).

Sub-pathway: 2-hydroxy-3-oxobutyl phosphate from D-ribulose 5-phosphate
Step 1 of 1: 3,4-dihydroxy-2-butanone-4-phosphate synthase (EC 4.1.99.12); GTP cyclohydrolase II (EC 3.5.4.25). Genes: ribBA (FPZ42_04440, A0A563UAV1)
  D-ribulose 5-phosphate = (2S)-2-hydroxy-3-oxobutyl phosphate + formate + H(+) [RHEA:18457]
  GTP + 4 H2O = 2,5-diamino-6-hydroxy-4-(5-phosphoribosylamino)-pyrimidine + formate + 2 phosphate + 3 H(+) [RHEA:23704]

Sub-pathway: 5-amino-6-(D-ribitylamino)uracil from GTP
Step 2 of 4: diaminohydroxyphosphoribosylaminopyrimidine deaminase (EC 3.5.4.26); 5-amino-6-(5-phosphoribosylamino)uracil reductase (EC 1.1.1.193). Genes: ribD (FPZ42_06250, A0A563U5L2)
  2,5-diamino-6-hydroxy-4-(5-phosphoribosylamino)-pyrimidine + H2O + H(+) = 5-amino-6-(5-phospho-D-ribosylamino)uracil + NH4(+) [RHEA:21868]
  5-amino-6-(5-phospho-D-ribitylamino)uracil + NADP(+) = 5-amino-6-(5-phospho-D-ribosylamino)uracil + NADPH + H(+) [RHEA:17845]

Sub-pathway: riboflavin from 2-hydroxy-3-oxobutyl phosphate and 5-amino-6-(D-ribitylamino)uracil
Step 1 of 2: 6,7-dimethyl-8-ribityllumazine synthase (EC 2.5.1.78). Genes: ribH (FPZ42_03095, A0A563UA45)
  (2S)-2-hydroxy-3-oxobutyl phosphate + 5-amino-6-(D-ribitylamino)uracil = 6,7-dimethyl-8-(1-D-ribityl)lumazine + phosphate + 2 H2O + H(+) [RHEA:26152]
